Fatty acid synthesis in Bacillus pumilus SAFR 032
Subsystem of AGORA2 Bacillus pumilus SAFR 032, a genome-scale metabolic model of Bacillus pumilus SAFR 032, version 2.01. It holds 145 reactions and 23 genes.

- 2-methylpropionyl-ACP,isobutyryl-ACP + H+ + Malonyl-[acyl-carrier protein] → 4-methyl-3-oxo-pentanoyl-ACP + acyl carrier protein + CO2 in the cytosol. 2-methylpropionyl-ACPmalonyl-[acyl-carrier-protein] C-acyltransferase (decarboxylating) (EC 2.3.1.41), encoded by fabF [BPUM_RS05445] and BPUM_RS05440.
- 4-methyl-3-oxo-pentanoyl-ACP + H+ + NADPH ⇌ 4-methyl-3-hydroxy-pentanoyl-ACP + NADP+ in the cytosol. 4-methyl-3-oxo-pentanoyl-ACPNADP+ oxidoreductase (EC 1.1.1.100), encoded by BPUM_RS16960 or BPUM_RS06010 or BPUM_RS12805 or BPUM_RS14825 or BPUM_RS06505 or fabG [BPUM_RS07515].
- 3-methylbutanoyl-ACP,isovaleryl-ACP + H+ + Malonyl-[acyl-carrier protein] → 5-methyl-3-oxo-hexanoyl-ACP + acyl carrier protein + CO2 in the cytosol. 3-methylbutanoyl-ACPmalonyl-[acyl-carrier-protein] C-acyltransferase (decarboxylating) (EC 2.3.1.41), encoded by fabF [BPUM_RS05445] and BPUM_RS05440.
- 5-methyl-3-oxo-hexanoyl-ACP + H+ + NADPH ⇌ 5-methyl-3-hydroxy-hexanoyl-ACP + NADP+ in the cytosol. 5-methyl-3-oxo-hexanoyl-ACPNADP+ oxidoreductase (EC 1.1.1.100), encoded by BPUM_RS06010 or BPUM_RS16960 or BPUM_RS12805 or BPUM_RS14825 or BPUM_RS06505 or fabG [BPUM_RS07515].
- 5-methyl-3-hydroxy-hexanoyl-ACP → 5-methyl-trans-hex-2-enoyl-ACP + H2O in the cytosol. 5-methyl-3-hydroxy-hexanoyl-ACP hydro-lyase (EC 4.2.1.59), no gene assigned.
- 5-methyl-trans-hex-2-enoyl-ACP + H+ + NADPH → 5-methyl-hexanoyl-ACP + NADP+ in the cytosol. 5mthex2eACP[c][e]:nad[c]P+ oxidoreductase (A-specific) (EC 1.3.1.10), encoded by fabL [BPUM_RS04140].
- 5-methyl-hexanoyl-ACP + H+ + Malonyl-[acyl-carrier protein] → 7-methyl-3-oxo-octanoyl-ACP + acyl carrier protein + CO2 in the cytosol. 5-methyl-hexanoyl-ACPmalonyl-[acyl-carrier-protein] C-acyltransferase (decarboxylating) (EC 2.3.1.41), encoded by BPUM_RS05440 and fabF [BPUM_RS05445].
- 7-methyl-3-oxo-octanoyl-ACP + H+ + NADPH ⇌ 7-methyl-3-hydroxy-octanoyl-ACP + NADP+ in the cytosol. 7-methyl-3-oxo-octanoyl-ACPNADP+ oxidoreductase (EC 1.1.1.100), encoded by fabG [BPUM_RS07515] or BPUM_RS06505 or BPUM_RS14825 or BPUM_RS12805 or BPUM_RS16960 or BPUM_RS06010.
- 7-methyl-3-hydroxy-octanoyl-ACP → 7-methyl-trans-oct-2-enoyl-ACP + H2O in the cytosol. 7-methyl-3-hydroxy-octanoyl-ACP hydro-lyase (EC 4.2.1.59), no gene assigned.
- 7-methyl-trans-oct-2-enoyl-ACP + H+ + NADPH → 7-methyl-octanoyl-ACP + NADP+ in the cytosol. 7mtoct2eACP[c][e]:nad[c]P+ oxidoreductase (A-specific) (EC 1.3.1.10), encoded by fabL [BPUM_RS04140].
- 7-methyl-octanoyl-ACP + H+ + Malonyl-[acyl-carrier protein] → 9-methyl-3-oxo-decanoyl-ACP + acyl carrier protein + CO2 in the cytosol. 7-methyl-octanoyl-ACPmalonyl-[acyl-carrier-protein] C-acyltransferase (decarboxylating) (EC 2.3.1.41), encoded by fabF [BPUM_RS05445] and BPUM_RS05440.
- 9-methyl-3-oxo-decanoyl-ACP + H+ + NADPH ⇌ 9-methyl-3-hydroxy-decanoyl-ACP + NADP+ in the cytosol. 9-methyl-3-oxo-decanoyl-ACPNADP+ oxidoreductase (EC 1.1.1.100), encoded by fabG [BPUM_RS07515] or BPUM_RS06505 or BPUM_RS14825 or BPUM_RS12805 or BPUM_RS06010 or BPUM_RS16960.
- 9-methyl-3-hydroxy-decanoyl-ACP → 9-methyl-trans-dec-2-enoyl-ACP + H2O in the cytosol. 9-methyl-3-hydroxy-decanoyl-ACP hydro-lyase (EC 4.2.1.59), no gene assigned.
- 9-methyl-trans-dec-2-enoyl-ACP + H+ + NADPH → 9-methyl-decanoyl-ACP + NADP+ in the cytosol. 9mtdec2eACP[c][e]:nad[c]P+ oxidoreductase (A-specific (EC 1.3.1.10), encoded by fabL [BPUM_RS04140].
- 9-methyl-decanoyl-ACP + H+ + Malonyl-[acyl-carrier protein] → 11-methyl-3-oxo-dodecanoyl-ACP + acyl carrier protein + CO2 in the cytosol. 9-methyl-decanoyl-ACPmalonyl-[acyl-carrier-protein] C-acyltransferase (decarboxylating) (EC 2.3.1.41), encoded by BPUM_RS05440 and fabF [BPUM_RS05445].
- 11-methyl-3-oxo-dodecanoyl-ACP + H+ + NADPH ⇌ 11-methyl-3-hydroxy-dodecanoyl-ACP + NADP+ in the cytosol. 11-methyl-3-oxo-dodecanoyl-ACPNADP+ oxidoreductase (EC 1.1.1.100), encoded by BPUM_RS16960 or BPUM_RS06010 or BPUM_RS12805 or BPUM_RS06505 or BPUM_RS14825 or fabG [BPUM_RS07515].
- 11-methyl-3-hydroxy-dodecanoyl-ACP → 11-methyl-trans-dodec-2-enoyl-ACP + H2O in the cytosol. 11-methyl-3-hydroxy-dodecanoyl-ACP hydro-lyase (EC 4.2.1.59), no gene assigned.
- 11-methyl-trans-dodec-2-enoyl-ACP + H+ + NADPH → 11-methyl-dodecanoyl-ACP + NADP+ in the cytosol. 11mtddec2eACP[c][e]:nad[c]P+ oxidoreductase (A-specific) (EC 1.3.1.10), encoded by fabL [BPUM_RS04140].
- 11-methyl-dodecanoyl-ACP + H+ + Malonyl-[acyl-carrier protein] → 13-methyl-3-oxo-tetra-decanoyl-ACP + acyl carrier protein + CO2 in the cytosol. 11-methyl-dodecanoyl-ACPmalonyl-[acyl-carrier-protein] C-acyltransferase (decarboxylating) (EC 2.3.1.41), encoded by fabF [BPUM_RS05445] and BPUM_RS05440.
- 13-methyl-3-oxo-tetra-decanoyl-ACP + H+ + NADPH ⇌ 13-methyl-3-hydroxy-tetra-decanoyl-ACP + NADP+ in the cytosol. 13-methyl-3-oxo-tetra-decanoyl-ACPNADP+ oxidoreductase (EC 1.1.1.100), encoded by BPUM_RS12805 or BPUM_RS06010 or BPUM_RS16960 or fabG [BPUM_RS07515] or BPUM_RS06505 or BPUM_RS14825.
- 13-methyl-3-hydroxy-tetra-decanoyl-ACP → 13-methyl-trans-tetra-dec-2-enoyl-ACP + H2O in the cytosol. 13-methyl-3-hydroxy-tetra-decanoyl-ACP hydro-lyase (EC 4.2.1.59), no gene assigned.
- 13-methyl-trans-tetra-dec-2-enoyl-ACP + H+ + NADPH → 13-methyl-tetra-decanoyl-ACP + NADP+ in the cytosol. 13mtmrs2eACP[c][e]:nad[c]P+ oxidoreductase (A-specific) (EC 1.3.1.10), encoded by fabL [BPUM_RS04140].
- 13-methyl-tetra-decanoyl-ACP + H+ + Malonyl-[acyl-carrier protein] → 15-methyl-3-oxo-hexa-decanoyl-ACP + acyl carrier protein + CO2 in the cytosol. 13-methyl-tetra-decanoyl-ACPmalonyl-[acyl-carrier-protein] C-acyltransferase (decarboxylating) (EC 2.3.1.41), encoded by fabF [BPUM_RS05445] and BPUM_RS05440.
- 15-methyl-3-oxo-hexa-decanoyl-ACP + H+ + NADPH ⇌ 15-methyl-3-hydroxy-hexa-decanoyl-ACP + NADP+ in the cytosol. 15-methyl-3-oxo-hexa-decanoyl-ACPNADP+ oxidoreductase (EC 1.1.1.100), encoded by BPUM_RS12805 or BPUM_RS16960 or BPUM_RS06010 or fabG [BPUM_RS07515] or BPUM_RS06505 or BPUM_RS14825.
- 15-methyl-3-hydroxy-hexa-decanoyl-ACP → 15-methyl-trans-hexa-dec-2-enoyl-ACP + H2O in the cytosol. 15-methyl-3-hydroxy-hexa-decanoyl-ACP hydro-lyase (EC 4.2.1.59), no gene assigned.
- 15-methyl-trans-hexa-dec-2-enoyl-ACP + H+ + NADPH → 15-methyl-hexa-decanoyl-ACP + NADP+ in the cytosol. 15mtpalm2eACP[c][e]:nad[c]P+ oxidoreductase (A-specific) (EC 1.3.1.10), encoded by fabL [BPUM_RS04140].
- 15-methyl-trans-hexa-dec-2-enoyl-ACP + H+ + NADH → 15-methyl-hexa-decanoyl-ACP + NAD+ in the cytosol. 15-methyl-trans-hexa-dec-2-enoyl-ACPNAD+ oxidoreductase (A-specific) (EC 1.3.1.9), encoded by fabI [BPUM_RS05650].
- 13-methyl-trans-tetra-dec-2-enoyl-ACP + H+ + NADH → 13-methyl-tetra-decanoyl-ACP + NAD+ in the cytosol. 13-methyl-trans-tetra-dec-2-enoyl-ACPNAD+ oxidoreductase (A-specific) (EC 1.3.1.9), encoded by fabI [BPUM_RS05650].
- 11-methyl-trans-dodec-2-enoyl-ACP + H+ + NADH → 11-methyl-dodecanoyl-ACP + NAD+ in the cytosol. 11-methyl-trans-dodec-2-enoyl-ACPNAD+ oxidoreductase (A-specific) (EC 1.3.1.9), encoded by fabI [BPUM_RS05650].
- 9-methyl-trans-dec-2-enoyl-ACP + H+ + NADH → 9-methyl-decanoyl-ACP + NAD+ in the cytosol. 9-methyl-trans-dec-2-enoyl-ACPNAD+ oxidoreductase (A-specific) (EC 1.3.1.9), encoded by fabI [BPUM_RS05650].
- 7-methyl-trans-oct-2-enoyl-ACP + H+ + NADH → 7-methyl-octanoyl-ACP + NAD+ in the cytosol. 7-methyl-trans-oct-2-enoyl-ACPNAD+ oxidoreductase (A-specific) (EC 1.3.1.9), encoded by fabI [BPUM_RS05650].
- 5-methyl-trans-hex-2-enoyl-ACP + H+ + NADH → 5-methyl-hexanoyl-ACP + NAD+ in the cytosol. 5-methyl-trans-hex-2-enoyl-ACPNAD+ oxidoreductase (A-specific) (EC 1.3.1.9), encoded by fabI [BPUM_RS05650].
- 2-methylbutanoyl-ACP,2-methylbutyryl-ACP + H+ + Malonyl-[acyl-carrier protein] → 4-methyl-3-oxo-hexanoyl-ACP + acyl carrier protein + CO2 in the cytosol. 4-methyl-3-oxo-hexanoyl-ACPmalonyl-[acyl-carrier-protein] C-acyltransferase (decarboxylating) (EC 2.3.1.41), encoded by BPUM_RS05440 and fabF [BPUM_RS05445].
- 4-methyl-3-oxo-hexanoyl-ACP + H+ + NADPH ⇌ 4-methyl-3-hydroxy-hexanoyl-ACP + NADP+ in the cytosol. 4-methyl-3-oxo-hexanoyl-ACPNADP+ oxidoreductase (EC 1.1.1.100), encoded by BPUM_RS12805 or BPUM_RS16960 or BPUM_RS06010 or fabG [BPUM_RS07515] or BPUM_RS14825 or BPUM_RS06505.
- 4-methyl-3-hydroxy-hexanoyl-ACP → 4-methyl-trans-hex-2-enoyl-ACP + H2O in the cytosol. 4-methyl-3-hydroxy-hexanoyl-ACP hydro-lyase (EC 4.2.1.59), no gene assigned.
- 4-methyl-trans-hex-2-enoyl-ACP + H+ + NADPH → 4-methyl-hexanoyl-ACP + NADP+ in the cytosol. 4mthex2eACP[c][e]:nad[c]P+ oxidoreductase (A-specific) (EC 1.3.1.10), encoded by fabL [BPUM_RS04140].
- 4-methyl-hexanoyl-ACP + H+ + Malonyl-[acyl-carrier protein] → 6-methyl-3-oxo-octanoyl-ACP + acyl carrier protein + CO2 in the cytosol. 4-methyl-hexanoyl-ACPmalonyl-[acyl-carrier-protein] C-acyltransferase (decarboxylating) (EC 2.3.1.41), encoded by fabF [BPUM_RS05445] and BPUM_RS05440.
- 6-methyl-3-oxo-octanoyl-ACP + H+ + NADPH ⇌ 6-methyl-3-hydroxy-octanoyl-ACP + NADP+ in the cytosol. 6-methyl-3-oxo-octanoyl-ACPNADP+ oxidoreductase (EC 1.1.1.100), encoded by fabG [BPUM_RS07515] or BPUM_RS06505 or BPUM_RS14825 or BPUM_RS12805 or BPUM_RS16960 or BPUM_RS06010.
- 6-methyl-3-hydroxy-octanoyl-ACP → 6-methyl-trans-oct-2-enoyl-ACP + H2O in the cytosol. 6-methyl-3-hydroxy-octanoyl-ACP hydro-lyase (EC 4.2.1.59), no gene assigned.
- 6-methyl-trans-oct-2-enoyl-ACP + H+ + NADPH → 6-methyl-octanoyl-ACP + NADP+ in the cytosol. 6mtoct2eACP[c][e]:nad[c]P+ oxidoreductase (A-specific) (EC 1.3.1.10), encoded by fabL [BPUM_RS04140].
- 6-methyl-octanoyl-ACP + H+ + Malonyl-[acyl-carrier protein] → 8-methyl-3-oxo-decanoyl-ACP + acyl carrier protein + CO2 in the cytosol. 6-methyl-octanoyl-ACPmalonyl-[acyl-carrier-protein] C-acyltransferase (decarboxylating) (EC 2.3.1.41), encoded by fabF [BPUM_RS05445] and BPUM_RS05440.
- 8-methyl-3-oxo-decanoyl-ACP + H+ + NADPH ⇌ 8-methyl-3-hydroxy-decanoyl-ACP + NADP+ in the cytosol. 8-methyl-3-oxo-decanoyl-ACPNADP+ oxidoreductase (EC 1.1.1.100), encoded by BPUM_RS06010 or BPUM_RS16960 or BPUM_RS12805 or BPUM_RS06505 or BPUM_RS14825 or fabG [BPUM_RS07515].
- 8-methyl-3-hydroxy-decanoyl-ACP → 8-methyl-trans-dec-2-enoyl-ACP + H2O in the cytosol. 8-methyl-3-hydroxy-decanoyl-ACP hydro-lyase (EC 4.2.1.59), no gene assigned.
- 8-methyl-trans-dec-2-enoyl-ACP + H+ + NADPH → 8-methyl-decanoyl-ACP + NADP+ in the cytosol. 8mtdec2eACP[c][e]:nad[c]P+ oxidoreductase (A-specific) (EC 1.3.1.10), encoded by fabL [BPUM_RS04140].
- 8-methyl-decanoyl-ACP + H+ + Malonyl-[acyl-carrier protein] → 10-methyl-3-oxo-dodecanoyl-ACP + acyl carrier protein + CO2 in the cytosol. 8-methyl-decanoyl-ACPmalonyl-[acyl-carrier-protein] C-acyltransferase (decarboxylating) (EC 2.3.1.41), encoded by fabF [BPUM_RS05445] and BPUM_RS05440.
- 10-methyl-3-oxo-dodecanoyl-ACP + H+ + NADPH ⇌ 10-methyl-3-hydroxy-dodecanoyl-ACP + NADP+ in the cytosol. 10-methyl-3-oxo-dodecanoyl-ACPNADP+ oxidoreductase (EC 1.1.1.100), encoded by BPUM_RS12805 or BPUM_RS06010 or BPUM_RS16960 or fabG [BPUM_RS07515] or BPUM_RS06505 or BPUM_RS14825.
- 10-methyl-3-hydroxy-dodecanoyl-ACP → 10-methyl-trans-dodec-2-enoyl-ACP + H2O in the cytosol. 10-methyl-3-hydroxy-dodecanoyl-ACP hydro-lyase (EC 4.2.1.59), no gene assigned.
- 10-methyl-trans-dodec-2-enoyl-ACP + H+ + NADPH → 10-methyl-dodecanoyl-ACP + NADP+ in the cytosol. 10mtddec2eACP[c][e]:nad[c]P+ oxidoreductase (A-specific) (EC 1.3.1.10), encoded by fabL [BPUM_RS04140].
- 10-methyl-dodecanoyl-ACP + H+ + Malonyl-[acyl-carrier protein] → 12-methyl-3-oxo-tetra-decanoyl-ACP + acyl carrier protein + CO2 in the cytosol. 10-methyl-dodecanoyl-ACPmalonyl-[acyl-carrier-protein] C-acyltransferase (decarboxylating) (EC 2.3.1.41), encoded by fabF [BPUM_RS05445] and BPUM_RS05440.
- 12-methyl-3-oxo-tetra-decanoyl-ACP + H+ + NADPH ⇌ 12-methyl-3-hydroxy-tetra-decanoyl-ACP + NADP+ in the cytosol. 12-methyl-3-oxo-tetra-decanoyl-ACPNADP+ oxidoreductase (EC 1.1.1.100), encoded by BPUM_RS14825 or BPUM_RS06505 or fabG [BPUM_RS07515] or BPUM_RS06010 or BPUM_RS16960 or BPUM_RS12805.
- 12-methyl-3-hydroxy-tetra-decanoyl-ACP → 12-methyl-trans-tetra-dec-2-enoyl-ACP + H2O in the cytosol. 12-methyl-3-hydroxy-tetra-decanoyl-ACP hydro-lyase (EC 4.2.1.59), no gene assigned.
- 12-methyl-trans-tetra-dec-2-enoyl-ACP + H+ + NADPH → 12-methyl-tetra-decanoyl-ACP + NADP+ in the cytosol. 12mtmrs2eACP[c][e]:nad[c]P+ oxidoreductase (A-specific) (EC 1.3.1.10), encoded by fabL [BPUM_RS04140].
- 12-methyl-tetra-decanoyl-ACP + H+ + Malonyl-[acyl-carrier protein] → 14-methyl-3-oxo-hexa-decanoyl-ACP + acyl carrier protein + CO2 in the cytosol. 12-methyl-tetra-decanoyl-ACPmalonyl-[acyl-carrier-protein] C-acyltransferase (decarboxylating) (EC 2.3.1.41), encoded by BPUM_RS05440 and fabF [BPUM_RS05445].
- 14-methyl-3-oxo-hexa-decanoyl-ACP + H+ + NADPH ⇌ 14-methyl-3-hydroxy-hexa-decanoyl-ACP + NADP+ in the cytosol. 14-methyl-3-oxo-hexa-decanoyl-ACPNADP+ oxidoreductase (EC 1.1.1.100), encoded by fabG [BPUM_RS07515] or BPUM_RS06505 or BPUM_RS14825 or BPUM_RS12805 or BPUM_RS06010 or BPUM_RS16960.
- 14-methyl-3-hydroxy-hexa-decanoyl-ACP → 14-methyl-trans-hexa-dec-2-enoyl-ACP + H2O in the cytosol. 14-methyl-3-hydroxy-hexa-decanoyl-ACP hydro-lyase (EC 4.2.1.59), no gene assigned.
- 14-methyl-trans-hexa-dec-2-enoyl-ACP + H+ + NADPH → 14-methyl-hexa-decanoyl-ACP + NADP+ in the cytosol. 14mtpalm2eACP[c][e]:nad[c]P+ oxidoreductase (A-specific) (EC 1.3.1.10), encoded by fabL [BPUM_RS04140].
- 14-methyl-trans-hexa-dec-2-enoyl-ACP + H+ + NADH → 14-methyl-hexa-decanoyl-ACP + NAD+ in the cytosol. 14-methyl-trans-hexa-dec-2-enoyl-ACPNAD+ oxidoreductase (A-specific) (EC 1.3.1.9), encoded by fabI [BPUM_RS05650].
- 12-methyl-trans-tetra-dec-2-enoyl-ACP + H+ + NADH → 12-methyl-tetra-decanoyl-ACP + NAD+ in the cytosol. 12-methyl-trans-tetra-dec-2-enoyl-ACPNAD+ oxidoreductase (A-specific) (EC 1.3.1.9), encoded by fabI [BPUM_RS05650].
- 10-methyl-trans-dodec-2-enoyl-ACP + H+ + NADH → 10-methyl-dodecanoyl-ACP + NAD+ in the cytosol. 10-methyl-trans-dodec-2-enoyl-ACPNAD+ oxidoreductase (A-specific) (EC 1.3.1.9), encoded by fabI [BPUM_RS05650].
- 8-methyl-trans-dec-2-enoyl-ACP + H+ + NADH → 8-methyl-decanoyl-ACP + NAD+ in the cytosol. 8-methyl-trans-dec-2-enoyl-ACPNAD+ oxidoreductase (A-specific) (EC 1.3.1.9), encoded by fabI [BPUM_RS05650].
- 6-methyl-trans-oct-2-enoyl-ACP + H+ + NADH → 6-methyl-octanoyl-ACP + NAD+ in the cytosol. 6-methyl-trans-oct-2-enoyl-ACPNAD+ oxidoreductase (A-specific) (EC 1.3.1.9), encoded by fabI [BPUM_RS05650].
- 4-methyl-trans-hex-2-enoyl-ACP + H+ + NADH → 4-methyl-hexanoyl-ACP + NAD+ in the cytosol. 4-methyl-trans-hex-2-enoyl-ACPNAD+ oxidoreductase (A-specific) (EC 1.3.1.9), encoded by fabI [BPUM_RS05650].
- H+ + NADH + trans-Dec-2-enoyl-[acyl-carrier protein] → Decanoyl-ACP (n-C10:0ACP) + NAD+ in the cytosol. enoyl-[acyl-carrier-protein] reductase (NADH) (n-C10:0) (EC 1.3.1.9), encoded by fabI [BPUM_RS05650].
- Decanoyl-ACP (n-C10:0ACP) + H+ + Malonyl-[acyl-carrier protein] → 3-Oxododecanoyl-[acyl-carrier protein] + acyl carrier protein + CO2 in the cytosol. 3-oxoacyl-[acyl-carrier-protein] synthase (n-C12:0) (EC 2.3.1.41), encoded by BPUM_RS05440 and fabF [BPUM_RS05445].
- 3-Oxododecanoyl-[acyl-carrier protein] + H+ + NADPH ⇌ (R)-3-Hydroxydodecanoyl-[acyl-carrier protein] + NADP+ in the cytosol. 3-oxoacyl-[acyl-carrier-protein] reductase (n-C12:0) (EC 1.1.1.100), encoded by BPUM_RS14825 or BPUM_RS06505 or fabG [BPUM_RS07515] or BPUM_RS06010 or BPUM_RS16960 or BPUM_RS12805.
- H+ + NADPH + trans-Dec-2-enoyl-[acyl-carrier protein] → Decanoyl-ACP (n-C10:0ACP) + NADP+ in the cytosol. enoyl-[acyl-carrier-protein] reductase (NADPH) (n-C10:0) (EC 1.3.1.10), encoded by fabL [BPUM_RS04140].
- 10-methyl-trans-undec-2-enoyl-ACP + H+ + NADPH → 10-methyl-undecanoyl-ACP + NADP+ in the cytosol. 10mtundec2eACP[c][e]:nad[c]P+ oxidoreductase (A-specific) (EC 1.3.1.10), encoded by fabL [BPUM_RS04140].
- 10-methyl-undecanoyl-ACP + H+ + Malonyl-[acyl-carrier protein] → 12-methyl-3-oxo-tridecanoyl-ACP + acyl carrier protein + CO2 in the cytosol. 10-methyl-undecanoyl-ACPmalonyl-[acyl-carrier-protein] C-acyltransferase (decarboxylating) (EC 2.3.1.41), encoded by fabF [BPUM_RS05445] and BPUM_RS05440.
- 12-methyl-3-oxo-tridecanoyl-ACP + H+ + NADPH ⇌ 12-methyl-3-hydroxy-tridecanoyl-ACP + NADP+ in the cytosol. 12-methyl-3-oxo-tridecanoyl-ACPNADP+ oxidoreductase (EC 1.1.1.100), encoded by fabG [BPUM_RS07515] or BPUM_RS06505 or BPUM_RS14825 or BPUM_RS12805 or BPUM_RS06010 or BPUM_RS16960.
- 10-methyl-trans-undec-2-enoyl-ACP + H+ + NADH → 10-methyl-undecanoyl-ACP + NAD+ in the cytosol. 10-methyl-trans-undec-2-enoyl-ACPNAD+ oxidoreductase (A-specific) (EC 1.3.1.9), encoded by fabI [BPUM_RS05650].
- H+ + NADH + trans-Dodec-2-enoyl-[acyl-carrier protein] → Dodecanoyl-ACP (n-C12:0ACP) + NAD+ in the cytosol. enoyl-[acyl-carrier-protein] reductase (NADH) (n-C12:0) (EC 1.3.1.9), encoded by fabI [BPUM_RS05650].
- Dodecanoyl-ACP (n-C12:0ACP) + H+ + Malonyl-[acyl-carrier protein] → 3-Oxotetradecanoyl-[acyl-carrier protein] + acyl carrier protein + CO2 in the cytosol. 3-oxoacyl-[acyl-carrier-protein] synthase (n-C14:0) (EC 2.3.1.41), encoded by BPUM_RS05440 and fabF [BPUM_RS05445].
- 3-Oxotetradecanoyl-[acyl-carrier protein] + H+ + NADPH ⇌ (R)-3-Hydroxytetradecanoyl-[acyl-carrier protein] + NADP+ in the cytosol. 3-oxoacyl-[acyl-carrier-protein] reductase (n-C14:0) (EC 1.1.1.100), encoded by BPUM_RS14825 or BPUM_RS06505 or fabG [BPUM_RS07515] or BPUM_RS06010 or BPUM_RS16960 or BPUM_RS12805.
- H+ + NADPH + trans-Dodec-2-enoyl-[acyl-carrier protein] → Dodecanoyl-ACP (n-C12:0ACP) + NADP+ in the cytosol. enoyl-[acyl-carrier-protein] reductase (NADPH) (n-C12:0) (EC 1.3.1.10), encoded by fabL [BPUM_RS04140].
- 12-methyl-trans-tridec-2-enoyl-ACP + H+ + NADPH → 12-methyl-tridecanoyl-ACP + NADP+ in the cytosol. 12mttritec2eACP[c][e]:nad[c]P+ oxidoreductase (A-specific) (EC 1.3.1.10), encoded by fabL [BPUM_RS04140].
- 12-methyl-tridecanoyl-ACP + H+ + Malonyl-[acyl-carrier protein] → 14-methyl-3-oxo-pentadecanoyl-ACP + acyl carrier protein + CO2 in the cytosol. 12-methyl-tridecanoyl-ACPmalonyl-[acyl-carrier-protein] C-acyltransferase (decarboxylating) (EC 2.3.1.41), encoded by fabF [BPUM_RS05445] and BPUM_RS05440.
- 14-methyl-3-oxo-pentadecanoyl-ACP + H+ + NADPH ⇌ 14-methyl-3-hydroxy-pentadecanoyl-ACP + NADP+ in the cytosol. 14-methyl-3-oxo-pentadecanoyl-ACPNADP+ oxidoreductase (EC 1.1.1.100), encoded by BPUM_RS06010 or BPUM_RS16960 or BPUM_RS12805 or BPUM_RS06505 or BPUM_RS14825 or fabG [BPUM_RS07515].
- 12-methyl-trans-tridec-2-enoyl-ACP + H+ + NADH → 12-methyl-tridecanoyl-ACP + NAD+ in the cytosol. 12-methyl-trans-tridec-2-enoyl-ACPNAD+ oxidoreductase (A-specific) (EC 1.3.1.9), encoded by fabI [BPUM_RS05650].
- H+ + NADH + trans-Tetradec-2-enoyl-[acyl-carrier protein] → Myristoyl-ACP (n-C14:0ACP) + NAD+ in the cytosol. enoyl-[acyl-carrier-protein] reductase (NADH) (n-C14:0) (EC 1.3.1.9), encoded by fabI [BPUM_RS05650].
- H+ + Malonyl-[acyl-carrier protein] + Myristoyl-ACP (n-C14:0ACP) → 3-Oxohexadecanoyl-[acyl-carrier protein] + acyl carrier protein + CO2 in the cytosol. 3-oxoacyl-[acyl-carrier-protein] synthase (n-C16:0) (EC 2.3.1.41), encoded by BPUM_RS05440 and fabF [BPUM_RS05445].
- 3-Oxohexadecanoyl-[acyl-carrier protein] + H+ + NADPH ⇌ R-3-hydroxypalmitoyl-[acyl-carrier protein] + NADP+ in the cytosol. 3-oxoacyl-[acyl-carrier-protein] reductase (n-C16:0) (EC 1.1.1.100), encoded by fabG [BPUM_RS07515] or BPUM_RS14825 or BPUM_RS06505 or BPUM_RS12805 or BPUM_RS16960 or BPUM_RS06010.
- H+ + NADPH + trans-Tetradec-2-enoyl-[acyl-carrier protein] → Myristoyl-ACP (n-C14:0ACP) + NADP+ in the cytosol. enoyl-[acyl-carrier-protein] reductase (NADPH) (n-C14:0) (EC 1.3.1.10), encoded by fabL [BPUM_RS04140].
- 14-methyl-trans-pentadec-2-enoyl-ACP + H+ + NADPH → 14-methyl-pentadecanoyl-ACP + NADP+ in the cytosol. 14mtpentdec2eACP[c][e]:nad[c]P+ oxidoreductase (A-specific) (EC 1.3.1.10), encoded by fabL [BPUM_RS04140].
- 14-methyl-trans-pentadec-2-enoyl-ACP + H+ + NADH → 14-methyl-pentadecanoyl-ACP + NAD+ in the cytosol. 14-methyl-trans-pentadec-2-enoyl-ACPNAD+ oxidoreductase (A-specific) (EC 1.3.1.9), encoded by fabI [BPUM_RS05650].
- H+ + NADH + trans-Hexadec-2-enoyl-[acyl-carrier protein] → NAD+ + Palmitoyl-ACP (n-C16:0ACP) in the cytosol. enoyl-[acyl-carrier-protein] reductase (NADH) (n-C16:0) (EC 1.3.1.9), encoded by fabI [BPUM_RS05650].
- H+ + Malonyl-[acyl-carrier protein] + Palmitoyl-ACP (n-C16:0ACP) → 3-Oxooctadecanoyl-[acyl-carrier protein] + acyl carrier protein + CO2 in the cytosol. 3-oxoacyl-[acyl-carrier-protein] synthase (n-C18:0) (EC 2.3.1.41), encoded by fabF [BPUM_RS05445] and BPUM_RS05440.
- 3-Oxooctadecanoyl-[acyl-carrier protein] + H+ + NADPH ⇌ (R)-3-Hydroxyoctadecanoyl-[acyl-carrier protein] + NADP+ in the cytosol. 3-oxoacyl-[acyl-carrier-protein] reductase (n-C18:0) (EC 1.1.1.100), encoded by BPUM_RS14825 or BPUM_RS06505 or fabG [BPUM_RS07515] or BPUM_RS16960 or BPUM_RS06010 or BPUM_RS12805.
- H+ + NADPH + trans-Hexadec-2-enoyl-[acyl-carrier protein] → NADP+ + Palmitoyl-ACP (n-C16:0ACP) in the cytosol. enoyl-[acyl-carrier-protein] reductase (NADPH) (n-C16:0) (EC 1.3.1.10), encoded by fabL [BPUM_RS04140].
- H+ + NADH + trans-octadec-2-enoyl-[acyl-carrier protein] → NAD+ + Octadecanoyl-ACP (n-C18:0ACP) in the cytosol. enoyl-[acyl-carrier-protein] reductase (NADH) (n-C18:0) (EC 1.3.1.9), encoded by fabI [BPUM_RS05650].
- H+ + NADPH + trans-octadec-2-enoyl-[acyl-carrier protein] → NADP+ + Octadecanoyl-ACP (n-C18:0ACP) in the cytosol. enoyl-[acyl-carrier-protein] reductase (NADPH) (n-C18:0) (EC 1.3.1.10), encoded by fabL [BPUM_RS04140].
- But-2-enoyl-[acyl-carrier protein] + H+ + NADH → Butyryl-ACP (n-C4:0ACP) + NAD+ in the cytosol. enoyl-[acyl-carrier-protein] reductase (NADH) (n-C4:0) (EC 1.3.1.9), encoded by fabI [BPUM_RS05650].
- Butyryl-ACP (n-C4:0ACP) + H+ + Malonyl-[acyl-carrier protein] → 3-Oxohexanoyl-[acyl-carrier protein] + acyl carrier protein + CO2 in the cytosol. 3-oxoacyl-[acyl-carrier-protein] synthase (n-C6:0) (EC 2.3.1.41), encoded by BPUM_RS05440 and fabF [BPUM_RS05445].
- 3-Oxohexanoyl-[acyl-carrier protein] + H+ + NADPH ⇌ (R)-3-Hydroxyhexanoyl-[acyl-carrier protein] + NADP+ in the cytosol. 3-oxoacyl-[acyl-carrier-protein] reductase (n-C6:0) (EC 1.1.1.100), encoded by BPUM_RS06010 or BPUM_RS16960 or BPUM_RS12805 or BPUM_RS14825 or BPUM_RS06505 or fabG [BPUM_RS07515].
- But-2-enoyl-[acyl-carrier protein] + H+ + NADPH → Butyryl-ACP (n-C4:0ACP) + NADP+ in the cytosol. enoyl-[acyl-carrier-protein] reductase (NADPH) (n-C4:0) (EC 1.3.1.10), encoded by fabL [BPUM_RS04140].
- 4-methyl-trans-pent-2-enoyl-ACP + H+ + NADPH → 4-methyl-pentanoyl-ACP + NADP+ in the cytosol. 4mtpent2eACP[c][e]:nad[c]P+ oxidoreductase (A-specific) (EC 1.3.1.10), encoded by fabL [BPUM_RS04140].
- 4-methyl-pentanoyl-ACP + H+ + Malonyl-[acyl-carrier protein] → 6-methyl-3-oxo-heptanoyl-ACP + acyl carrier protein + CO2 in the cytosol. 4-methyl-pentanoyl-ACPmalonyl-[acyl-carrier-protein] C-acyltransferase (decarboxylating) (EC 2.3.1.41), encoded by BPUM_RS05440 and fabF [BPUM_RS05445].
- 6-methyl-3-oxo-heptanoyl-ACP + H+ + NADPH ⇌ 6-methyl-3-hydroxy-heptanoyl-ACP + NADP+ in the cytosol. 6-methyl-3-oxo-heptanoyl-ACPNADP+ oxidoreductase (EC 1.1.1.100), encoded by BPUM_RS12805 or BPUM_RS16960 or BPUM_RS06010 or fabG [BPUM_RS07515] or BPUM_RS06505 or BPUM_RS14825.
- 4-methyl-trans-pent-2-enoyl-ACP + H+ + NADH → 4-methyl-pentanoyl-ACP + NAD+ in the cytosol. 4-methyl-trans-pent-2-enoyl-ACPNAD+ oxidoreductase (A-specific) (EC 1.3.1.9), encoded by fabI [BPUM_RS05650].
- H+ + NADH + trans-Hex-2-enoyl-[acyl-carrier protein] → Hexanoyl-ACP (n-C6:0ACP) + NAD+ in the cytosol. enoyl-[acyl-carrier-protein] reductase (NADH) (n-C6:0) (EC 1.3.1.9), encoded by fabI [BPUM_RS05650].
- H+ + Hexanoyl-ACP (n-C6:0ACP) + Malonyl-[acyl-carrier protein] → 3-Oxooctanoyl-[acyl-carrier protein] + acyl carrier protein + CO2 in the cytosol. 3-oxoacyl-[acyl-carrier-protein] synthase (n-C8:0) (EC 2.3.1.41), encoded by BPUM_RS05440 and fabF [BPUM_RS05445].
- 3-Oxooctanoyl-[acyl-carrier protein] + H+ + NADPH ⇌ (R)-3-Hydroxyoctanoyl-[acyl-carrier protein] + NADP+ in the cytosol. 3-oxoacyl-[acyl-carrier-protein] reductase (n-C8:0) (EC 1.1.1.100), encoded by BPUM_RS16960 or BPUM_RS06010 or BPUM_RS12805 or BPUM_RS14825 or BPUM_RS06505 or fabG [BPUM_RS07515].
- H+ + NADPH + trans-Hex-2-enoyl-[acyl-carrier protein] → Hexanoyl-ACP (n-C6:0ACP) + NADP+ in the cytosol. enoyl-[acyl-carrier-protein] reductase (NADPH) (n-C6:0) (EC 1.3.1.10), encoded by fabL [BPUM_RS04140].
- 6-methyl-trans-hept-2-enoyl-ACP + H+ + NADPH → 6-methyl-heptanoyl-ACP + NADP+ in the cytosol. 6mthept2eACP[c][e]:nad[c]P+ oxidoreductase (A-specific) (EC 1.3.1.10), encoded by fabL [BPUM_RS04140].
- 6-methyl-heptanoyl-ACP + H+ + Malonyl-[acyl-carrier protein] → 8-methyl-3-oxo-nonanoyl-ACP + acyl carrier protein + CO2 in the cytosol. 6-methyl-heptanoyl-ACPmalonyl-[acyl-carrier-protein] C-acyltransferase (decarboxylating) (EC 2.3.1.41), encoded by fabF [BPUM_RS05445] and BPUM_RS05440.
- 8-methyl-3-oxo-nonanoyl-ACP + H+ + NADPH ⇌ 8-methyl-3-hydroxy-nonanoyl-ACP + NADP+ in the cytosol. 8-methyl-3-oxo-nonanoyl-ACPNADP+ oxidoreductase (EC 1.1.1.100), encoded by BPUM_RS12805 or BPUM_RS06010 or BPUM_RS16960 or fabG [BPUM_RS07515] or BPUM_RS06505 or BPUM_RS14825.
- 6-methyl-trans-hept-2-enoyl-ACP + H+ + NADH → 6-methyl-heptanoyl-ACP + NAD+ in the cytosol. 6-methyl-trans-hept-2-enoyl-ACPNAD+ oxidoreductase (A-specific) (EC 1.3.1.9), encoded by fabI [BPUM_RS05650].
- H+ + NADH + trans-Oct-2-enoyl-[acyl-carrier protein] → NAD+ + Octanoyl-ACP (n-C8:0ACP) in the cytosol. enoyl-[acyl-carrier-protein] reductase (NADH) (n-C8:0) (EC 1.3.1.9), encoded by fabI [BPUM_RS05650].
- H+ + Malonyl-[acyl-carrier protein] + Octanoyl-ACP (n-C8:0ACP) → 3-Oxodecanoyl-[acyl-carrier protein] + acyl carrier protein + CO2 in the cytosol. 3-oxoacyl-[acyl-carrier-protein] synthase (n-C10:0) (EC 2.3.1.41), encoded by fabF [BPUM_RS05445] and BPUM_RS05440.
- 3-Oxodecanoyl-[acyl-carrier protein] + H+ + NADPH ⇌ (R)-3-Hydroxydecanoyl-[acyl-carrier protein] + NADP+ in the cytosol. 3-oxoacyl-[acyl-carrier-protein] reductase (n-C10:0) (EC 1.1.1.100), encoded by BPUM_RS16960 or BPUM_RS06010 or BPUM_RS12805 or BPUM_RS14825 or BPUM_RS06505 or fabG [BPUM_RS07515].
- H+ + NADPH + trans-Oct-2-enoyl-[acyl-carrier protein] → NADP+ + Octanoyl-ACP (n-C8:0ACP) in the cytosol. enoyl-[acyl-carrier-protein] reductase (NADPH) (n-C8:0) (EC 1.3.1.10), encoded by fabL [BPUM_RS04140].
- 8-methyl-trans-non-2-enoyl-ACP + H+ + NADPH → 8-methyl-nonanoyl-ACP + NADP+ in the cytosol. 8mtnon2eACP[c][e]:nad[c]P+ oxidoreductase (A-specific) (EC 1.3.1.10), encoded by fabL [BPUM_RS04140].
- 8-methyl-nonanoyl-ACP + H+ + Malonyl-[acyl-carrier protein] → 10-methyl-3-oxo-undecanoyl-ACP + acyl carrier protein + CO2 in the cytosol. 8-methyl-nonanoyl-ACPmalonyl-[acyl-carrier-protein] C-acyltransferase (decarboxylating) (EC 2.3.1.41), encoded by fabF [BPUM_RS05445] and BPUM_RS05440.
- 10-methyl-3-oxo-undecanoyl-ACP + H+ + NADPH ⇌ 10-methyl-3-hydroxy-undecanoyl-ACP + NADP+ in the cytosol. 10-methyl-3-oxo-undecanoyl-ACPNADP+ oxidoreductase (EC 1.1.1.100), encoded by BPUM_RS12805 or BPUM_RS06010 or BPUM_RS16960 or fabG [BPUM_RS07515] or BPUM_RS14825 or BPUM_RS06505.
- 8-methyl-trans-non-2-enoyl-ACP + H+ + NADH → 8-methyl-nonanoyl-ACP + NAD+ in the cytosol. 8-methyl-trans-non-2-enoyl-ACPNAD+ oxidoreductase (A-specific) (EC 1.3.1.9), encoded by fabI [BPUM_RS05650].
- 2-Methylprop-2-enoyl-CoA + H2O → (S)-3-Hydroxyisobutyryl-CoA in the cytosol. 3-hydroxyacyl-CoA dehydratase (3-hydroxyisobutyryl-CoA) (EC 4.2.1.17), encoded by BPUM_RS04815 or BPUM_RS12500 or WP_012009444.1 or BPUM_RS12500 [WP_012010824.1].
- (R)-3-hydroxybutanoyl-CoA(4-) ⇌ crotonoyl-CoA(4-) + H2O in the cytosol. 3-hydroxyacyl-CoA ((R)-3-hydroxybutanoyl-CoA) (EC 4.2.1.55), encoded by BPUM_RS08950 [WP_012010180.1].
- (S)-3-hydroxybutanoyl-CoA(4-) ⇌ crotonoyl-CoA(4-) + H2O in the cytosol. 3-hydroxyacyl-CoA dehydratase (3-hydroxybutanoyl-CoA) (EC 4.2.1.17), encoded by WP_012009444.1 or BPUM_RS12500 or BPUM_RS04815 or BPUM_RS12500 [WP_012010824.1].
- 2-methylcrotonoyl-CoA(4-) + H2O ⇌ (2S,3S)-3-hydroxy-2-methylbutanoyl-CoA(4-) in the cytosol. 2-Methylprop-2-enoyl-CoA (2-Methylbut-2-enoyl-CoA) (EC 4.2.1.17), encoded by (BPUM_RS04815 or BPUM_RS12500 or WP_012009444.1 or BPUM_RS12500 [WP_012010824.1]) or BPUM_RS14700.
- (2S,3S)-3-hydroxy-2-methylbutanoyl-CoA(4-) + NAD+ ⇌ 2-methylacetoacetyl-CoA(4-) + H+ + NADH in the cytosol. 3-hydroxyacyl-CoA dehydrogenase (2-Methylacetoacetyl-CoA) (EC 1.1.1.35), encoded by ((BPUM_RS14700 [WP_012011197.1] or BPUM_RS14700) and BPUM_RS14700) or (BPUM_RS14700 [WP_012011197.1] or BPUM_RS14700).
- ATP + CoA + tetradecanoate (n-C14:0) → AMP + Diphosphate + Tetradecanoyl-CoA (n-C14:0CoA) in the cytosol. Fatty-Acid- Coenzyme A Ligase (Tetradecanoate) (EC 6.2.1.3), encoded by BPUM_RS04975 or BPUM_RS03320 or BPUM_RS12510 or BPUM_RS12510 [WP_012010826.1] or BPUM_RS03275 or BPUM_RS08970 or BPUM_RS04975 [WP_012009471.1] or BPUM_RS11835 or BPUM_RS01820 or BPUM_RS01395.
- ATP + CoA + Hexadecanoate (n-C16:0) → AMP + Palmitoyl-CoA (n-C16:0CoA) + Diphosphate in the cytosol. C160 Fatty Acid Activation (EC 6.2.1.3), encoded by BPUM_RS12510 [WP_012010826.1] or BPUM_RS03320 or BPUM_RS12510 or BPUM_RS04975 or BPUM_RS11835 or BPUM_RS01395 or BPUM_RS01820 or BPUM_RS04975 [WP_012009471.1] or BPUM_RS08970 or BPUM_RS03275.
- ATP + CoA + Hexadecenoate (n-C16:1) ⇌ AMP + Hexadecenoyl-CoA (n-C16:1CoA) + Diphosphate in the cytosol. Fatty-Acid- Coenzyme A Ligase (Hexadecenoate), encoded by BPUM_RS12510 [WP_012010826.1] or BPUM_RS12510 or BPUM_RS03320 or BPUM_RS04975 or BPUM_RS01395 or BPUM_RS01820 or BPUM_RS11835 or BPUM_RS04975 [WP_012009471.1] or BPUM_RS08970 or BPUM_RS03275.
- ATP + CoA + octadecanoate (n-C18:0) → AMP + Diphosphate + Stearoyl-CoA (n-C18:0CoA) in the cytosol. C180 Fatty Acid Activation (EC 6.2.1.3), encoded by BPUM_RS11835 or BPUM_RS01395 or BPUM_RS01820 or BPUM_RS04975 [WP_012009471.1] or BPUM_RS08970 or BPUM_RS03275 or BPUM_RS12510 [WP_012010826.1] or BPUM_RS03320 or BPUM_RS12510 or BPUM_RS04975.
- ATP + CoA + octadecenoate (n-C18:1) → AMP + Octadecenoyl-CoA (n-C18:1CoA) + Diphosphate in the cytosol. C181 Fatty Acid Activation (EC 6.2.1.3), encoded by BPUM_RS04975 or BPUM_RS12510 [WP_012010826.1] or BPUM_RS03320 or BPUM_RS12510 or BPUM_RS08970 or BPUM_RS03275 or BPUM_RS11835 or BPUM_RS01820 or BPUM_RS01395 or BPUM_RS04975 [WP_012009471.1].
- ATP + CoA + Fatty acid (Anteiso-C15:0) ⇌ fa4coa,Anteiso-C15:0 CoA Anteisopentadecanoyl-CoA + AMP + Diphosphate in the cytosol. fatty-acid--CoA ligase (ANTEISO15) (EC 6.2.1.3), encoded by BPUM_RS04975 [WP_012009471.1] or BPUM_RS11835 or BPUM_RS01820 or BPUM_RS01395 or BPUM_RS03275 or BPUM_RS08970 or BPUM_RS03320 or BPUM_RS12510 or BPUM_RS12510 [WP_012010826.1] or BPUM_RS04975.
- ATP + CoA + Fatty acid (Anteiso-C17:0) ⇌ fa12coa,Anteiso-C17:0 CoA Anteisoheptadecanoyl-CoA + AMP + Diphosphate in the cytosol. fatty-acid--CoA ligase (ANTEISO17) (EC 6.2.1.3), encoded by BPUM_RS03275 or BPUM_RS08970 or BPUM_RS04975 [WP_012009471.1] or BPUM_RS01820 or BPUM_RS01395 or BPUM_RS11835 or BPUM_RS04975 or BPUM_RS12510 or BPUM_RS03320 or BPUM_RS12510 [WP_012010826.1].
- ATP + CoA + Fatty acid (Iso-C14:0) ⇌ AMP + fa1coa,Iso-C14:0 CoA Isotetradecanoyl-CoA + Diphosphate in the cytosol. fatty-acid--CoA ligase (ISO14) (EC 6.2.1.3), encoded by BPUM_RS03320 or BPUM_RS12510 or BPUM_RS12510 [WP_012010826.1] or BPUM_RS04975 or BPUM_RS04975 [WP_012009471.1] or BPUM_RS11835 or BPUM_RS01820 or BPUM_RS01395 or BPUM_RS03275 or BPUM_RS08970.
- ATP + CoA + Fatty acid (Iso-C15:0) ⇌ AMP + fa3coa,Iso-C15:0 CoA Isopentadecanoyl-CoA + Diphosphate in the cytosol. fatty-acid--CoA ligase (ISO15) (EC 6.2.1.3), encoded by BPUM_RS04975 [WP_012009471.1] or BPUM_RS01820 or BPUM_RS01395 or BPUM_RS11835 or BPUM_RS03275 or BPUM_RS08970 or BPUM_RS12510 or BPUM_RS03320 or BPUM_RS12510 [WP_012010826.1] or BPUM_RS04975.
- ATP + CoA + Fatty acid (iso-C16:0) ⇌ AMP + fa6coa,Iso-C16:0 CoA Isohexadecanoyl-CoA + Diphosphate in the cytosol. fatty-acid--CoA ligase (ISO16) (EC 6.2.1.3), encoded by BPUM_RS08970 or BPUM_RS03275 or BPUM_RS11835 or BPUM_RS01395 or BPUM_RS01820 or BPUM_RS04975 [WP_012009471.1] or BPUM_RS04975 or BPUM_RS12510 [WP_012010826.1] or BPUM_RS03320 or BPUM_RS12510.
- ATP + CoA + Fatty acid (Iso-C17:0) ⇌ AMP + fa11coa, Iso-C17:0 CoA Isoheptadecanoyl-CoA + Diphosphate in the cytosol. fatty-acid--CoA ligase (ISO17) (EC 6.2.1.3), encoded by BPUM_RS04975 or BPUM_RS12510 [WP_012010826.1] or BPUM_RS12510 or BPUM_RS03320 or BPUM_RS08970 or BPUM_RS03275 or BPUM_RS01395 or BPUM_RS01820 or BPUM_RS11835 or BPUM_RS04975 [WP_012009471.1].
- Acetoacetyl-CoA + H+ + NADH ⇌ (S)-3-hydroxybutanoyl-CoA(4-) + NAD+ in the cytosol. 3-hydroxyacyl-CoA dehydrogenase (acetoacetyl-CoA) (EC 1.1.1.35), encoded by ((BPUM_RS14700 or BPUM_RS14700 [WP_012011197.1]) and BPUM_RS14700) or (BPUM_RS14700 [WP_012011197.1] or BPUM_RS14700).
- 3-Oxohexanoyl-CoA + H+ + NADH ⇌ (S)-3-Hydroxyhexanoyl-CoA + NAD+ in the cytosol. 3-hydroxyacyl-CoA dehydrogenase (3-oxohexanoyl-CoA) (EC 1.1.1.35), encoded by (BPUM_RS14700 and (BPUM_RS14700 [WP_012011197.1] or BPUM_RS14700)) or (BPUM_RS14700 [WP_012011197.1] or BPUM_RS14700).
- 3-Oxooctanoyl-CoA + H+ + NADH ⇌ (S)-3-Hydroxyoctanoyl-CoA + NAD+ in the cytosol. 3-hydroxyacyl-CoA dehydrogenase (3-oxooctanoyl-CoA) (EC 1.1.1.35), encoded by (BPUM_RS14700 and (BPUM_RS14700 or BPUM_RS14700 [WP_012011197.1])) or (BPUM_RS14700 or BPUM_RS14700 [WP_012011197.1]).
- (S)-3-Hydroxyoctanoyl-CoA ⇌ H2O + trans-Oct-2-enoyl-CoA in the cytosol. 3-hydroxyacyl-CoA dehydratase (3-hydroxyoctanoyl-CoA) (EC 4.2.1.17), encoded by BPUM_RS12500 or BPUM_RS04815 or WP_012009444.1 or BPUM_RS12500 [WP_012010824.1].
- 3-Oxodecanoyl-CoA + H+ + NADH ⇌ (S)-3-Hydroxydecanoyl-CoA + NAD+ in the cytosol. 3-hydroxyacyl-CoA dehydrogenase (3-oxodecanoyl-CoA) (EC 1.1.1.35), encoded by ((BPUM_RS14700 [WP_012011197.1] or BPUM_RS14700) and BPUM_RS14700) or (BPUM_RS14700 [WP_012011197.1] or BPUM_RS14700).
- (S)-3-Hydroxydecanoyl-CoA ⇌ trans-Dec-2-enoyl-CoA + H2O in the cytosol. 3-hydroxyacyl-CoA dehydratase (3-hydroxydecanoyl-CoA) (EC 4.2.1.17), encoded by BPUM_RS12500 [WP_012010824.1] or WP_012009444.1 or BPUM_RS12500 or BPUM_RS04815.
- 3-Oxododecanoyl-CoA + H+ + NADH ⇌ (S)-3-Hydroxydodecanoyl-CoA + NAD+ in the cytosol. 3-hydroxyacyl-CoA dehydrogenase (3-oxododecanoyl-CoA) (EC 1.1.1.35), encoded by (BPUM_RS14700 and (BPUM_RS14700 [WP_012011197.1] or BPUM_RS14700)) or (BPUM_RS14700 or BPUM_RS14700 [WP_012011197.1]).
- (S)-3-Hydroxydodecanoyl-CoA ⇌ trans-Dodec-2-enoyl-CoA + H2O in the cytosol. 3-hydroxyacyl-CoA dehydratase (3-hydroxydodecanoyl-CoA) (EC 4.2.1.17), encoded by BPUM_RS12500 [WP_012010824.1] or WP_012009444.1 or BPUM_RS12500 or BPUM_RS04815.
- 3-Oxotetradecanoyl-CoA + H+ + NADH ⇌ (S)-3-Hydroxytetradecanoyl-CoA + NAD+ in the cytosol. 3-hydroxyacyl-CoA dehydrogenase (3-oxotetradecanoyl-CoA) (EC 1.1.1.35), encoded by ((BPUM_RS14700 [WP_012011197.1] or BPUM_RS14700) and BPUM_RS14700) or (BPUM_RS14700 or BPUM_RS14700 [WP_012011197.1]).
- (S)-3-Hydroxytetradecanoyl-CoA ⇌ H2O + trans-Tetradec-2-enoyl-CoA in the cytosol. 3-hydroxyacyl-CoA dehydratase (3-hydroxytetradecanoyl-CoA) (EC 4.2.1.17), encoded by WP_012009444.1 or BPUM_RS12500 or BPUM_RS04815 or BPUM_RS12500 [WP_012010824.1].
- 3-oxopalmitoyl-CoA(4-) + H+ + NADH ⇌ (S)-3-Hydroxyhexadecanoyl-CoA + NAD+ in the cytosol. 3-hydroxyacyl-CoA dehydrogenase (3-oxohexadecanoyl-CoA) (EC 1.1.1.35), encoded by (BPUM_RS14700 and (BPUM_RS14700 or BPUM_RS14700 [WP_012011197.1])) or (BPUM_RS14700 or BPUM_RS14700 [WP_012011197.1]).
- (S)-3-Hydroxyhexadecanoyl-CoA ⇌ H2O + trans-Hexadec-2-enoyl-CoA in the cytosol. 3-hydroxyacyl-CoA dehydratase (3-hydroxyhexadecanoyl-CoA) (EC 4.2.1.17), encoded by BPUM_RS12500 [WP_012010824.1] or WP_012009444.1 or BPUM_RS04815 or BPUM_RS12500.
- (3S)-3-Hydroxyadipyl-CoA + NAD+ → H+ + NADH + 3-Oxoadipyl-CoA in the cytosol. 3-hydroxyadipyl-CoA dehydrogenase (NADH) (EC 1.1.1.35), encoded by (BPUM_RS14700 and (BPUM_RS14700 or BPUM_RS14700 [WP_012011197.1])) or (BPUM_RS14700 or BPUM_RS14700 [WP_012011197.1]).
- Acetyl-ACP + H+ + Malonyl-[acyl-carrier protein] → acyl carrier protein + Acetoacetyl-ACP + CO2 in the cytosol. beta-ketoacyl-ACP synthase (EC 2.3.1.41), encoded by fabF [BPUM_RS05445] and BPUM_RS05440.
- Acetoacetyl-ACP + H+ + NADPH ⇌ (3R)-3-Hydroxyacyl-[acyl-carrier protein] + NADP+ in the cytosol. 3-oxoacyl-[acyl-carrier-protein] reductase (n-C4:0) (EC 1.1.1.100), encoded by BPUM_RS16960 or BPUM_RS06010 or BPUM_RS12805 or BPUM_RS14825 or BPUM_RS06505 or fabG [BPUM_RS07515].

Genes: BPUM_RS16960, BPUM_RS06010, BPUM_RS12805, BPUM_RS14825, BPUM_RS06505, fabG, fabF, BPUM_RS05440, fabI, fabL, WP_012009444.1, BPUM_RS12500, BPUM_RS04815, BPUM_RS08950, BPUM_RS14700, BPUM_RS04975, BPUM_RS03320, BPUM_RS12510, BPUM_RS03275, BPUM_RS08970, BPUM_RS11835, BPUM_RS01820, BPUM_RS01395